One subsystem of Path2Models BMID000000141450, a genome-scale metabolic model of Alteromonas sp. (strain SN2): 55 reactions and 85 genes.
The model assigns no subsystems; reactions are grouped by the KEGG pathway of their KEGG reaction, so a group may be only a fragment of its pathway. Arrows are two-way because the pipeline did not curate directions.

1. Urea amidohydrolase, EC 3.5.1.5
   2 H(+) + urea + H2O <-> CO(2) + 2 NH4(+)  (intracellular)
   Genes: ureC [ambt_20635] or AMBT_RS20230 [ambt_20640] or AMBT_RS20235 [ambt_20645] or MetaCyc_GHV1_4134_MONOMER or MetaCyc_GHV1_4133_MONOMER or MetaCyc_GHV1_4135_MONOMER

2. L-Proline,2-oxoglutarate:oxygen oxidoreductase (4-hydroxylating), EC 1.14.11.-, 1.14.11.2, 1.14.11.29
   CO(2) + succinate(2-) + trans-4-hydroxy-L-proline zwitterion <-> L-proline + 2-oxoglutarate + dioxygen  (intracellular)
   Genes: AMBT_RS12745 [ambt_12960] or AMBT_RS14690 [ambt_14915] or MetaCyc_GHV1_2607_MONOMER or MetaCyc_GHV1_2611_MONOMER

3. L-glutamate:NAD+ oxidoreductase (deaminating), EC 1.4.1.2, 1.4.1.3, 1.4.1.4
   H2O + NAD(+) + L-glutamate <-> H(+) + NADH(2-) + NH4(+) + 2-oxoglutarate  (intracellular)
   Genes: AMBT_RS07850 [ambt_08070] or AMBT_RS01680 [ambt_01685] or gltB [ambt_01690] or AMBT_RS08860 [ambt_09075] or MetaCyc_GHV1_1610_MONOMER

4. N2-Acetyl-L-ornithine:2-oxoglutarate aminotransferase, EC 2.6.1.11
   2-oxoglutarate + N(2)-acetyl-L-ornithine zwitterion <-> 2-acetamido-5-oxopentanoate + L-glutamate  (intracellular)
   Genes: AMBT_RS15990 [ambt_16240] or MetaCyc_GHV1_3264_MONOMER

5. N-acetyl-L-glutamate-5-semialdehyde:NADP+ 5-oxidoreductase (phosphrylating), EC 1.2.1.38
   H(+) + N-acetyl-L-gamma-glutamyl phosphate(3-) + NADPH <-> 2-acetamido-5-oxopentanoate + NADP(+) + phosphate  (intracellular)
   Genes: argC [ambt_16075] or MetaCyc_GHV1_3231_MONOMER

6. (S)-1-pyrroline-5-carboxylate:NADP+ oxidoreductase, EC 1.5.1.12
   2 H2O + (S)-1-pyrroline-5-carboxylate + NADP(+) <-> H(+) + NADPH + L-glutamate  (intracellular)
   Genes: putA [ambt_15460]

7. L-Glutamate:ammonia ligase (ADP-forming), EC 6.3.1.2
   H(+) + L-glutamine zwitterion + ADP + phosphate <-> NH4(+) + ATP + L-glutamate  (intracellular)
   Genes: glnA [ambt_01485] or glsB [ambt_03740] or MetaCyc_GHV1_3884_MONOMER or MetaCyc_GHV1_306_MONOMER

8. L-Glutamine amidohydrolase, EC 1.4.1.13, 1.4.7.1, 3.5.1.2, 3.5.1.38, 4.3.3.6, 6.3.5.4, 6.3.5.5
   H2O + L-glutamine zwitterion <-> NH4(+) + L-glutamate  (intracellular)
   Genes: glsB [ambt_03740] or glnA [ambt_01485] or MetaCyc_GHV1_753_MONOMER or MetaCyc_GHV1_1637_MONOMER or MetaCyc_GHV1_2301_MONOMER or MetaCyc_GHV1_2511_MONOMER or MetaCyc_GHV1_346_MONOMER or MetaCyc_GHV1_347_MONOMER or MetaCyc_GHV1_2300_MONOMER

9. (S)-1-pyrroline-5-carboxylate:NAD+ oxidoreductase, EC 1.5.1.-, 1.5.1.12
   2 H2O + (S)-1-pyrroline-5-carboxylate + NAD(+) <-> H(+) + NADH(2-) + L-glutamate  (intracellular)
   Genes: putA [ambt_15460] or MetaCyc_GHV1_3108_MONOMER

10. acetyl-CoA:L-glutamate N-acetyltransferase, EC 2.1.4.1, 2.3.1.1
   H(+) + CoA + N-acetyl-L-glutamate(2-) <-> acetyl-CoA(4-) + L-glutamate  (intracellular)
   Genes: argA [ambt_16100] or MetaCyc_GHV1_3236_MONOMER

11. acetyl-CoA:putrescine N-acetyltransferase, EC 2.3.1.57
   H(+) + N-acetylputrescinium + CoA <-> putrescine + acetyl-CoA(4-)  (intracellular)
   Genes: AMBT_RS04615 [ambt_04635]

12. N-Carbamoylputrescine amidohydrolase, EC 3.5.1.53
   2 H(+) + N-carbamoylputrescinium(1+) + H2O <-> putrescine + CO(2) + NH4(+)  (intracellular)
   Genes: AMBT_RS19365 [ambt_19745]

13. L-arginine carboxy-lyase (agmatine-forming), EC 4.1.1.19
   H(+) + L-argininium(1+) <-> CO(2) + agmatinium(2+)  (intracellular)
   Genes: speA [ambt_20575] or MetaCyc_GHV1_4122_MONOMER or MetaCyc_GHV1_4121_MONOMER

14. N2-succinyl-L-arginine iminohydrolase (decarboxylating), EC 2.6.1.69, 3.5.3.23
   2 H(+) + N(2)-(3-carboxylatopropionyl)-L-arginine(1-) + 2 H2O <-> N(2)-succinyl-L-ornithinate(1-) + CO(2) + 2 NH4(+)  (intracellular)
   Genes: astB [ambt_10125] or MetaCyc_GHV1_2026_MONOMER

15. carboxyspermidine carboxy-lyase (spermidine-forming), EC 4.1.1.-, 4.1.1.96
   H(+) + carboxyspermidine <-> spermidine(3+) + CO(2)  (intracellular)
   Genes: nspC [ambt_01850]

16. carboxynorspermidine carboxy-lyase (norspermidine-forming), EC 4.1.1.-, 4.1.1.96
   H(+) + carboxynorspermidine <-> CO(2) + bis(3-azaniumylpropyl)azanium  (intracellular)
   Genes: nspC [ambt_01850] or MetaCyc_GHV1_379_MONOMER

17. ATP:carbamate phosphotransferase, EC 2.7.2.2
   2 H(+) + carbamoyl phosphate(2-) + ADP <-> CO(2) + NH4(+) + ATP  (intracellular)

18. urea-1-carboxylate amidohydrolase, EC 3.5.1.54
   3 H(+) + urea-1-carboxylate + H2O <-> 2 CO(2) + 2 NH4(+)  (intracellular)
   Genes: MetaCyc_GHV1_1842_MONOMER

19. Carbon-dioxide:ammonia ligase (ADP-forming,carbamate-phosphorylating), EC 6.3.4.16
   3 H(+) + carbamoyl phosphate(2-) + 2 ADP + phosphate <-> CO(2) + NH4(+) + H2O + 2 ATP  (intracellular)
   Genes: MetaCyc_GHV1_2301_MONOMER

20. L-Arginine:oxygen 2-oxidoreductase (decarboxylating), EC 1.13.12.1
   dioxygen + L-argininium(1+) <-> CO(2) + H2O + 4-guanidiniumylbutanamide(1+)  (intracellular)
   Genes: MetaCyc_GHV1_4122_MONOMER

21. 4-Guanidinobutanamide amidohydrolase, EC 3.5.1.4
   H2O + 4-guanidiniumylbutanamide(1+) <-> 4-guanidinobutanoic acid zwitterion + NH4(+)  (intracellular)
   Genes: AMBT_RS20655 [ambt_21085] or MetaCyc_GHV1_2148_MONOMER or MetaCyc_GHV1_4224_MONOMER

22. L-Glutamate:NADP+ oxidoreductase (deaminating), EC 1.4.1.13, 1.4.1.2, 1.4.1.3, 1.4.1.4
   H2O + NADP(+) + L-glutamate <-> H(+) + NH4(+) + 2-oxoglutarate + NADPH  (intracellular)
   Genes: AMBT_RS01680 [ambt_01685] or gltB [ambt_01690] or AMBT_RS07850 [ambt_08070] or AMBT_RS08860 [ambt_09075] or MetaCyc_GHV1_1637_MONOMER or MetaCyc_GHV1_346_MONOMER or MetaCyc_GHV1_347_MONOMER

23. L-erythro-4-hydroxyglutamate:2-oxoglutarate aminotransferase, EC 2.6.1.1, 2.6.1.23
   2-oxoglutarate + 4-hydroxy-L-glutamate(1-) <-> L-glutamate + D-4-hydroxy-2-oxoglutarate  (intracellular)
   Genes: AMBT_RS08860 [ambt_09075] or AMBT_RS08985 [ambt_09200]

24. D-Aspartate:2-oxoglutarate aminotransferase, EC 2.6.1.21
   4-hydroxy-L-glutamate(1-) + oxaloacetate <-> D-4-hydroxy-2-oxoglutarate + D-aspartate(1-)  (intracellular)
   Genes: AMBT_RS08985 [ambt_09200] or AMBT_RS08860 [ambt_09075]

25. D-4-Hydroxy-2-oxoglutarate glyoxylate-lyase, EC 4.1.1.3, 4.1.2.14, 4.1.3.16
   pyruvate + glyoxylate <-> D-4-hydroxy-2-oxoglutarate  (intracellular)
   Genes: AMBT_RS12845 [ambt_13060] or oadA [ambt_13065] or AMBT_RS12855 [ambt_13070] or eda [ambt_00925] or AMBT_RS05740 [ambt_05835]

26. N-succinyl-L-glutamate amidohydrolase, EC 3.5.1.96
   succinate(2-) + L-glutamate <-> N-(3-carboxylatopropanoyl)-L-glutamate(3-) + H2O  (intracellular)
   Genes: astE [ambt_11055] or MetaCyc_GHV1_70_MONOMER or MetaCyc_GHV1_1293_MONOMER or MetaCyc_GHV1_2213_MONOMER

27. N-succinyl-L-glutamate 5-semialdehyde:NAD+ oxidoreductase, EC 1.2.1.71
   2 H(+) + NADH(2-) + N-(3-carboxylatopropanoyl)-L-glutamate(3-) <-> N-succinyl-L-glutamic 5-semialdehyde(2-) + H2O + NAD(+)  (intracellular)
   Genes: astD [ambt_16250] or MetaCyc_GHV1_231_MONOMER or MetaCyc_GHV1_3266_MONOMER or MetaCyc_GHV1_3592_MONOMER or MetaCyc_GHV1_3970_MONOMER

28. L-Proline:NAD+ 5-oxidoreductase, EC 1.5.1.2, 1.5.99.8
   H(+) + H(+) + NADH(2-) + (S)-1-pyrroline-5-carboxylate <-> L-proline + NAD(+)  (intracellular)
   Genes: proC [ambt_02030] or putA [ambt_15460]

29. trans-4-Hydroxy-L-proline:NAD+ 5-oxidoreductase, EC 1.5.1.12, 1.5.1.2
   H(+) + H(+) + NADH(2-) + 1-pyrroline-3-hydroxy-5-carboxylate <-> NAD(+) + trans-4-hydroxy-L-proline zwitterion  (intracellular)
   Genes: proC [ambt_02030]

30. trans-4-Hydroxy-L-proline:NADP+ 5-oxidoreductase, EC 1.5.1.12, 1.5.1.2
   H(+) + H(+) + NADPH + 1-pyrroline-3-hydroxy-5-carboxylate <-> NADP(+) + trans-4-hydroxy-L-proline zwitterion  (intracellular)
   Genes: proC [ambt_02030]

31. trans-4-Hydroxy-L-proline:(acceptor) oxidoreductase, EC 1.5.-.-, 1.5.1.12, 1.5.99.8
   H(+) + FADH2 + 1-pyrroline-3-hydroxy-5-carboxylate <-> trans-4-hydroxy-L-proline zwitterion + FAD  (intracellular)
   Genes: proC [ambt_02030]

32. L-Proline:NADP+ 5-oxidoreductase, EC 1.5.1.2
   2 H(+) + (S)-1-pyrroline-5-carboxylate + NADPH <-> L-proline + NADP(+)  (intracellular)
   Genes: proC [ambt_02030] or putA [ambt_15460] or MetaCyc_GHV1_415_MONOMER or MetaCyc_GHV1_1762_MONOMER

33. L-1-Pyrroline-3-hydroxy-5-carboxylate:NADP+ oxidoreductase, EC 1.5.1.12
   2 H2O + NADP(+) + 1-pyrroline-3-hydroxy-5-carboxylate <-> H(+) + 4-hydroxy-L-glutamate(1-) + NADPH  (intracellular)
   Genes: putA [ambt_15460]

34. L-1-Pyrroline-3-hydroxy-5-carboxylate:NAD+ oxidoreductase, EC 1.5.1.-, 1.5.1.12
   2 H2O + NAD(+) + 1-pyrroline-3-hydroxy-5-carboxylate <-> H(+) + NADH(2-) + 4-hydroxy-L-glutamate(1-)  (intracellular)
   Genes: putA [ambt_15460]

35. L-erythro-4-Hydroxyglutamate:NAD+ oxidoreductase, EC 1.5.1.12, 1.5.99.8
   H2O + L-4-hydroxyglutamate semialdehyde + NAD(+) <-> 2 H(+) + NADH(2-) + 4-hydroxy-L-glutamate(1-)  (intracellular)
   Genes: putA [ambt_15460]

36. L-Glutamate 5-semialdehyde:NAD+ oxidoreductase, EC 1.5.1.12
   H2O + L-glutamic 5-semialdehyde zwitterion + NAD(+) <-> 2 H(+) + NADH(2-) + L-glutamate  (intracellular)
   Genes: putA [ambt_15460]

37. ATP:L-glutamate 5-phosphotransferase, EC 2.7.2.11
   ATP + L-glutamate <-> L-gamma-glutamyl phosphate(2-) + ADP  (intracellular)
   Genes: proB [ambt_09425] or proB [ambt_21855] or MetaCyc_GHV1_1885_MONOMER or MetaCyc_GHV1_4376_MONOMER

38. L-glutamate-5-semialdehyde:NADP+ 5-oxidoreductase (phosphorylating), EC 1.2.1.41
   H(+) + L-gamma-glutamyl phosphate(2-) + NADPH <-> L-glutamic 5-semialdehyde zwitterion + NADP(+) + phosphate  (intracellular)
   Genes: AMBT_RS09205 [ambt_09420] or MetaCyc_GHV1_1884_MONOMER

39. R03314
   H(+) + H2O + (S)-1-pyrroline-5-carboxylate <-> L-glutamic 5-semialdehyde zwitterion  (intracellular)

40. 4-Aminobutyraldehyde:NAD+ oxidoreductase, EC 1.2.1.3
   H2O + 4-ammoniobutanal + NADP(+) <-> 2 H(+) + 4-aminobutanoate + NADPH  (intracellular)
   Genes: exaC [ambt_01100] or AMBT_RS15550 [ambt_15795]

41. 4-aminobutanal:NAD+ 1-oxidoreductase, EC 1.2.1.-, 1.2.1.19, 1.2.1.3
   H2O + 4-ammoniobutanal + NAD(+) <-> 2 H(+) + NADH(2-) + 4-aminobutanoate  (intracellular)
   Genes: exaC [ambt_01100] or AMBT_RS15550 [ambt_15795]

42. N4-Acetylaminobutanal:NAD+ oxidoreductase, EC 1.2.1.3
   2 H(+) + NADH(2-) + 4-acetamidobutanoate <-> 4-acetamidobutanal + H2O + NAD(+)  (intracellular)
   Genes: exaC [ambt_01100] or AMBT_RS15550 [ambt_15795] or MetaCyc_GHV1_231_MONOMER or MetaCyc_GHV1_3175_MONOMER or MetaCyc_GHV1_3592_MONOMER or MetaCyc_GHV1_3970_MONOMER

43. N-(omega)-Hydroxyarginine,NADPH:oxygen oxidoreductase (nitric-oxide-forming), EC 1.14.13.165, 1.14.13.39
   H(+) + 2 H2O + 2 L-citrulline zwitterion + 2 nitric oxide + NADP(+) <-> 2 H(+) + 2 N(omega)-hydroxyarginine + 2 dioxygen + NADPH  (intracellular)
   Genes: MetaCyc_GHV1_1777_MONOMER or MetaCyc_GHV1_4445_MONOMER

44. L-Arginine,NADPH:oxygen oxidoreductase (N-(omega)-hydroxyarginine-forming), EC 1.14.13.165, 1.14.13.39
   H(+) + dioxygen + NADPH + L-argininium(1+) <-> H(+) + N(omega)-hydroxyarginine + H2O + NADP(+)  (intracellular)
   Genes: MetaCyc_GHV1_1777_MONOMER or MetaCyc_GHV1_4445_MONOMER

45. L-Arginine,NADPH:oxygen oxidoreductase (nitric-oxide-forming), EC 1.14.13.165, 1.14.13.39
   4 H2O + 2 L-citrulline zwitterion + 2 nitric oxide + 3 NADP(+) <-> H(+) + 4 dioxygen + 3 NADPH + 2 L-argininium(1+)  (intracellular)
   Genes: MetaCyc_GHV1_1777_MONOMER or MetaCyc_GHV1_4445_MONOMER

46. 2-(Nomega-L-arginino)succinate arginine-lyase (fumarate-forming), EC 4.3.2.1
   L-argininium(1+) + fumarate(2-) <-> (N(omega)-L-arginino)succinate(1-)  (intracellular)
   Genes: argH [ambt_16095] or MetaCyc_GHV1_3235_MONOMER

47. L-Citrulline:L-aspartate ligase (AMP-forming), EC 6.3.4.5
   H(+) + diphosphate(3-) + AMP + (N(omega)-L-arginino)succinate(1-) <-> L-citrulline zwitterion + ATP + L-aspartate(1-)  (intracellular)
   Genes: AMBT_RS15850 [ambt_16090] or MetaCyc_GHV1_3234_MONOMER

48. Carbamoyl-phosphate:L-ornithine carbamoyltransferase, EC 2.1.3.3
   H(+) + L-citrulline zwitterion + phosphate <-> L-ornithinium(1+) + carbamoyl phosphate(2-)  (intracellular)
   Genes: AMBT_RS15845 [ambt_16085] or MetaCyc_GHV1_3233_MONOMER

49. N2-Acetyl-L-ornithine:L-glutamate N-acetyltransferase, EC 2.3.1.35
   L-ornithinium(1+) + N-acetyl-L-glutamate(2-) <-> N(2)-acetyl-L-ornithine zwitterion + L-glutamate  (intracellular)

50. N2-succinyl-L-ornithine:2-oxoglutarate 5-aminotransferase, EC 2.6.1.81
   N(2)-succinyl-L-ornithinate(1-) + 2-oxoglutarate <-> N-succinyl-L-glutamic 5-semialdehyde(2-) + L-glutamate  (intracellular)
   Genes: MetaCyc_GHV1_3264_MONOMER

51. succinyl-CoA:L-arginine N2-succinyltransferase, EC 2.3.1.109
   H(+) + CoA + N(2)-(3-carboxylatopropionyl)-L-arginine(1-) <-> L-argininium(1+) + succinyl-CoA(5-)  (intracellular)
   Genes: astA [ambt_16245]

52. L-proline:(acceptor) oxidoreductase, EC 1.5.99.8
   H(+) + AH2 + (S)-1-pyrroline-5-carboxylate <-> L-proline + an oxidized electron acceptor  (intracellular)
   Genes: putA [ambt_15460] or proC [ambt_02030] or MetaCyc_GHV1_3108_MONOMER

53. R00135, EC 3.4.11.5
   H2O + a peptide <-> L-proline + a peptide  (intracellular)
   Genes: pip [ambt_19405]

54. N-Acetylputrescine acetylhydrolase, EC 3.5.1.62
   putrescine + acetate <-> N-acetylputrescinium + H2O  (intracellular)
   Genes: AMBT_RS04615 [ambt_04635]

55. ATP:N-acetyl-L-glutamate 5-phosphotransferase, EC 2.7.2.8
   ATP + N-acetyl-L-glutamate(2-) <-> N-acetyl-L-gamma-glutamyl phosphate(3-) + ADP  (intracellular)
   Genes: argB [ambt_16080] or MetaCyc_GHV1_3232_MONOMER

Subsystem: Arginine and proline metabolism